# Nicotinate and nicotinamide metabolism - Actinomyces naeslundii
KEGG pathway ane00760
Organism: Actinomyces naeslundii (Prokaryotes > Bacteria > Actinomycetota > Actinomyces)
Genes are placed on KEGG's reference pathway by orthology. The organism may not use every step.
Class: Metabolism > Metabolism of cofactors and vitamins

Reactions
Nicotinate D-ribonucleotide <=> Deamino-NAD+. ATP + Nicotinate D-ribonucleotide <=> Diphosphate + Deamino-NAD+ (R03005, EC 2.7.7.18). Catalysed by nicotinate-nucleotide adenylyltransferase: nadD (ATCC27039_06640).
Deamino-NAD+ => NAD+. ATP + Deamino-NAD+ + L-Glutamine + H2O <=> AMP + Diphosphate + NAD+ + L-Glutamate (R00257, EC 6.3.5.1). Catalysed by NAD+ synthase (glutamine-hydrolysing): nadE (ATCC27039_25500).
Succinate semialdehyde => Succinate. Succinate semialdehyde + NAD+ + H2O <=> Succinate + NADH + H+ (R00713, EC 1.2.1.16). Catalysed by succinate-semialdehyde dehydrogenase / glutarate-semialdehyde dehydrogenase: ATCC27039_00970.
Succinate semialdehyde => Succinate. Succinate semialdehyde + NADP+ + H2O <=> Succinate + NADPH + H+ (R00714, EC 1.2.1.16, 1.2.1.79). Catalysed by succinate-semialdehyde dehydrogenase / glutarate-semialdehyde dehydrogenase: ATCC27039_00970.
Nicotinate D-ribonucleotide <=> Nicotinate. Nicotinate D-ribonucleotide + Diphosphate + ADP + Orthophosphate <=> Nicotinate + 5-Phospho-alpha-D-ribose 1-diphosphate + ATP + H2O + H+ (R01724, EC 6.3.4.21). Catalysed by nicotinate phosphoribosyltransferase: ATCC27039_05050.
Nicotinate D-ribonucleotide => Nicotinate D-ribonucleoside. Nicotinate D-ribonucleotide + H2O <=> Nicotinate D-ribonucleoside + Orthophosphate (R03346, EC 3.1.3.5). Catalysed by 5'-nucleotidase: ATCC27039_18680.
Nicotinate D-ribonucleoside <=> Nicotinate. Nicotinate D-ribonucleoside + Orthophosphate <=> Nicotinate + alpha-D-Ribose 1-phosphate + H+ (R02295, EC 2.4.2.1). Catalysed by purine-nucleoside phosphorylase: punA (ATCC27039_04110), ATCC27039_21500; purine-nucleoside phosphorylase: deoD (ATCC27039_06710).
Deamino-NAD+ => Nicotinate D-ribonucleotide. Deamino-NAD+ + H2O <=> AMP + Nicotinate D-ribonucleotide (R03004, EC 3.6.1.22). Catalysed by NAD+ diphosphatase: ATCC27039_14410.
Nicotinamide => Nicotinate. Nicotinamide + H2O <=> Nicotinate + Ammonia (R01268, EC 3.5.1.19). Catalysed by nicotinamidase/pyrazinamidase: pncA (ATCC27039_26460).
NAD+ => Nicotinamide D-ribonucleotide. NAD+ + H2O <=> AMP + Nicotinamide D-ribonucleotide (R00103, EC 3.6.1.22). Catalysed by NAD+ diphosphatase: ATCC27039_14410.
Nicotinamide D-ribonucleotide <=> NAD+. ATP + Nicotinamide D-ribonucleotide <=> Diphosphate + NAD+ (R00137, EC 2.7.7.18). Catalysed by nicotinate-nucleotide adenylyltransferase: nadD.
NAD+ => NADP+. ATP + NAD+ <=> ADP + NADP+ (R00104, EC 2.7.1.23). Catalysed by NAD+ kinase: ATCC27039_11490.
NAD+ => Nicotinamide. NAD+ + Histone N6-acetyl-L-lysine + H2O <=> Nicotinamide + Histone-L-lysine + O-Acetyl-ADP-ribose + H+ (R10633, EC 2.3.1.286). Catalysed by NAD-dependent protein deacetylase/lipoamidase: sir2 (ATCC27039_14320).
NAD+ => Nicotinamide. NAD+ + Protein N6-acetyl-L-lysine + H2O <=> Nicotinamide + Protein lysine + O-Acetyl-ADP-ribose + H+ (R10634, EC 2.3.1.286). Catalysed by NAD-dependent protein deacetylase/lipoamidase: sir2.
NAD+ <=> NADP+. NADPH + NAD+ + H+ <=> NADP+ + NADH + H+ (R13176, EC 7.1.1.1). Catalysed by proton-translocating NAD(P)+ transhydrogenase subunit alpha: pntA (ATCC27039_02010); proton-translocating NAD(P)+ transhydrogenase subunit beta: ATCC27039_02000.
Nicotinamide D-ribonucleotide => Nicotinate D-ribonucleotide. Nicotinamide D-ribonucleotide + H2O <=> Nicotinate D-ribonucleotide + Ammonia (R02322, EC 3.5.1.42). Catalysed by nicotinamide-nucleotide amidase: ATCC27039_05760.
Nicotinamide D-ribonucleotide => Nicotinamide-beta-riboside. Nicotinamide D-ribonucleotide + H2O <=> Nicotinamide-beta-riboside + Orthophosphate (R02323, EC 3.1.3.5). Catalysed by 5'-nucleotidase: ATCC27039_18680.
Nicotinamide-beta-riboside <=> Nicotinamide. Nicotinamide-beta-riboside + Orthophosphate <=> Nicotinamide + alpha-D-Ribose 1-phosphate (R02294, EC 2.4.2.1). Catalysed by purine-nucleoside phosphorylase: punA, ATCC27039_21500; purine-nucleoside phosphorylase: deoD.
